A KEGG organism pathway
Organism: Bacillus mobilis (Prokaryotes > Bacteria > Bacilli > Bacillus)
Derived from the reference map by orthology, which does not show that the pathway is active here.

Genes:
- mutS (MLA2C4_19710): DNA mismatch repair protein MutS [K03555]
- MLA2C4_18125: endonuclease MutS2 [K07456]
- MLA2C4_23650: endonuclease MutS2 [K07456]
- MLA2C4_19705: DNA mismatch repair endonuclease MutL [K03572]
- pcrA (MLA2C4_01830): DNA helicase PcrA [K03657; EC 5.6.2.4]
- MLA2C4_05545: helicase [K03657; EC 5.6.2.4]
- MLA2C4_06430: ATP-dependent helicase [K03657; EC 5.6.2.4]
- MLA2C4_14880: DNA helicase UvrD [K03657; EC 5.6.2.4]
- MLA2C4_21865: exodeoxyribonuclease VII large subunit [K03601; EC 3.1.11.6]
- MLA2C4_21860: exodeoxyribonuclease 7 small subunit [K03602; EC 3.1.11.6]
- recJ (MLA2C4_04160): single-stranded-DNA-specific exonuclease RecJ [K07462; EC 3.1.-.-]
- recJ (MLA2C4_22990): single-stranded-DNA-specific exonuclease RecJ [K07462; EC 3.1.-.-]
- ssb (MLA2C4_10960): single-stranded DNA-binding protein [K03111]
- ssb (MLA2C4_28405): single-stranded DNA-binding protein [K03111]
- MLA2C4_23920: DNA polymerase III subunit alpha [K02337; EC 2.7.7.7]
- MLA2C4_19960: PolC-type DNA polymerase III [K03763; EC 2.7.7.7]
- MLA2C4_00010: DNA polymerase III subunit beta [K02338; EC 2.7.7.7]
- MLA2C4_14285: DNA polymerase III subunit beta [K02338; EC 2.7.7.7]
- MLA2C4_00125: DNA polymerase III subunit gamma/tau [K02343; EC 2.7.7.7]
- MLA2C4_22575: DNA polymerase III subunit delta [K02340; EC 2.7.7.7]
- MLA2C4_00190: DNA polymerase III subunit delta' [K02341; EC 2.7.7.7]
- MLA2C4_18750: 3'-5' exonuclease [K02342; EC 2.7.7.7]
- MLA2C4_01835: NAD-dependent DNA ligase LigA [K01972; EC 6.5.1.2]

Name of this pathway: Mismatch repair - Bacillus mobilis
KEGG pathway bmob03430
Class: Genetic Information Processing > Replication and repair
